Organism: Herbaspirillum seropedicae SmR1. Proteins placed by automatic annotation (unreviewed entries).

Member: thymidylate synthase (EC 2.1.1.45). Genes: thyA (Hsero_3444, D8IPM7)
  dUMP + (6R)-5,10-methylene-5,6,7,8-tetrahydrofolate = 7,8-dihydrofolate + dTMP [RHEA:12104]

Pathway: dTTP biosynthesis (pyrimidine metabolism) in Herbaspirillum seropedicae SmR1.
